N-acetylneuraminate degradation in Microbacterium halimionae

Class: Amino-sugar metabolism. Proteins placed by automatic annotation (unreviewed entries).

Sub-pathway: D-fructose 6-phosphate from N-acetylneuraminate
Step 5 of 5: glucosamine-6-phosphate deaminase (EC 3.5.99.6). Genes: nagB (FHX48_002619, A0A7W3PN25)
  alpha-D-glucosamine 6-phosphate + H2O = beta-D-fructose 6-phosphate + NH4(+) [RHEA:12172]
